DTDP-L-rhamnose biosynthesis in Methylocystis heyeri

Class: Carbohydrate biosynthesis. Proteins placed by automatic annotation (unreviewed entries).

Member: dTDP-4-dehydrorhamnose 3,5-epimerase (EC 5.1.3.13). Genes: rfbC (H2LOC_017420, A0A6B8KK46)
  dTDP-4-dehydro-6-deoxy-alpha-D-glucose = dTDP-4-dehydro-beta-L-rhamnose [RHEA:16969]
Member: dTDP-4-dehydrorhamnose reductase (EC 1.1.1.133). Genes: rfbD (H2LOC_017425, A0A6B8KIB5)
  dTDP-beta-L-rhamnose + NADP(+) = dTDP-4-dehydro-beta-L-rhamnose + NADPH + H(+) [RHEA:21796]
